MapMan bin: Cell cycle organisation > mitosis and meiosis > metaphase to anaphase transition > Anaphase-Promoting Complex/Cyclosome (APC/C)-dependent ubiquitination > activator protein (CDC20)
Species: Selaginella moellendorffii
Database: MapMan bin assignment (PLAZA 5.0)
Identifier: 13.3.3.1.4
Parent bin: Cell cycle organisation > mitosis and meiosis > metaphase to anaphase transition > Anaphase-Promoting Complex/Cyclosome (APC/C)-dependent ubiquitination

Genes assigned to this bin (3):
- SMO367G0740
- SMO367G0434
- SMO116G0106
